Regulon: Ciclev10002005m.g targets
Species: Citrus clementina
Database: PlantRegMap
Method: promoter scan with the factor's binding motif, no further support

Genes with the motif in their promoter (178):
Ciclev10000597m.g Ciclev10028768m.g Ciclev10022881m.g Ciclev10011239m.g Ciclev10003615m.g Ciclev10024882m.g Ciclev10005820m.g Ciclev10027179m.g Ciclev10009691m.g Ciclev10005197m.g Ciclev10016381m.g Ciclev10011829m.g Ciclev10032130m.g Ciclev10025169m.g Ciclev10026590m.g Ciclev10009784m.g Ciclev10030525m.g Ciclev10002693m.g Ciclev10022531m.g Ciclev10008029m.g Ciclev10014448m.g Ciclev10026605m.g Ciclev10025588m.g Ciclev10017555m.g Ciclev10011331m.g
Ciclev10017793m.g Ciclev10007276m.g Ciclev10018694m.g Ciclev10002912m.g Ciclev10021526m.g Ciclev10033038m.g Ciclev10010805m.g Ciclev10011632m.g Ciclev10033190m.g Ciclev10005151m.g Ciclev10025998m.g Ciclev10005211m.g Ciclev10016502m.g Ciclev10023817m.g Ciclev10021811m.g Ciclev10022078m.g Ciclev10022558m.g Ciclev10033117m.g Ciclev10027703m.g Ciclev10033546m.g Ciclev10011501m.g Ciclev10027198m.g Ciclev10021006m.g Ciclev10013246m.g Ciclev10033368m.g
Ciclev10007739m.g Ciclev10014790m.g Ciclev10002899m.g Ciclev10003710m.g Ciclev10013677m.g Ciclev10019965m.g Ciclev10029093m.g Ciclev10009498m.g Ciclev10018666m.g Ciclev10022741m.g Ciclev10011820m.g Ciclev10032291m.g Ciclev10004734m.g Ciclev10003897m.g Ciclev10029668m.g Ciclev10024320m.g Ciclev10011360m.g Ciclev10017173m.g Ciclev10026887m.g Ciclev10032782m.g Ciclev10015838m.g Ciclev10029021m.g Ciclev10013204m.g Ciclev10030606m.g Ciclev10003613m.g
Ciclev10005508m.g Ciclev10008167m.g Ciclev10010528m.g Ciclev10031803m.g Ciclev10014733m.g Ciclev10013385m.g Ciclev10025398m.g Ciclev10033661m.g Ciclev10027535m.g Ciclev10018288m.g Ciclev10028700m.g Ciclev10024238m.g Ciclev10006027m.g Ciclev10019927m.g Ciclev10011518m.g Ciclev10011832m.g Ciclev10022863m.g Ciclev10021271m.g Ciclev10003501m.g Ciclev10001743m.g Ciclev10030379m.g Ciclev10015626m.g Ciclev10019070m.g Ciclev10000334m.g Ciclev10011407m.g
Ciclev10020858m.g Ciclev10018621m.g Ciclev10001961m.g Ciclev10000760m.g Ciclev10008169m.g Ciclev10017960m.g Ciclev10004654m.g Ciclev10023874m.g Ciclev10030660m.g Ciclev10021265m.g Ciclev10024170m.g Ciclev10025357m.g Ciclev10007726m.g Ciclev10027126m.g Ciclev10030719m.g Ciclev10005542m.g Ciclev10018282m.g Ciclev10001145m.g Ciclev10000454m.g Ciclev10012754m.g Ciclev10030946m.g Ciclev10022043m.g Ciclev10006459m.g Ciclev10030181m.g Ciclev10021217m.g
Ciclev10007585m.g Ciclev10023521m.g Ciclev10018567m.g Ciclev10023547m.g Ciclev10005095m.g Ciclev10004883m.g Ciclev10030471m.g Ciclev10013128m.g Ciclev10024038m.g Ciclev10023498m.g Ciclev10014088m.g Ciclev10018922m.g Ciclev10002226m.g Ciclev10012697m.g Ciclev10004338m.g Ciclev10010049m.g Ciclev10030541m.g Ciclev10016441m.g Ciclev10032480m.g Ciclev10000310m.g Ciclev10006350m.g Ciclev10029153m.g Ciclev10027217m.g Ciclev10032327m.g Ciclev10027430m.g
Ciclev10023249m.g Ciclev10028901m.g Ciclev10001638m.g Ciclev10013842m.g Ciclev10002672m.g Ciclev10005149m.g Ciclev10013806m.g Ciclev10011544m.g Ciclev10002322m.g Ciclev10011021m.g Ciclev10032368m.g Ciclev10019033m.g Ciclev10006478m.g Ciclev10003016m.g Ciclev10029496m.g Ciclev10003690m.g Ciclev10002964m.g Ciclev10019231m.g Ciclev10001073m.g Ciclev10022892m.g Ciclev10004936m.g Ciclev10007604m.g Ciclev10018568m.g Ciclev10003047m.g Ciclev10004453m.g
Ciclev10019820m.g Ciclev10019470m.g Ciclev10014121m.g
